Gemmobacter-aquarius (paromita98/RECONSTRUCTION-OF-GENOME-SCALE-METABOLIC-MODEL): (S)-reticuline biosynthesis I
Organism: Paragemmobacter aquarius
8 reactions and 2 genes.

1. L-Tryptophan:2-oxoglutarate aminotransferase (rxn00483_c0), EC 2.6.1.1, 2.6.1.57, 2.6.1.27
   2-Oxoglutarate + L-Tryptophan <=> L-Glutamate + Indolepyruvate  (cytosol)
   Genes: NZ_CP028918_1_2445599_2446780 or NZ_CP028918_1_351560_352732

2. 5-Hydroxy-L-tryptophan:2-oxoglutarate aminotransferase (rxn01947_c0), EC 2.6.1.1, 2.6.1.57, 2.6.1.27
   2-Oxoglutarate + 5-Hydroxy-L-tryptophan <=> L-Glutamate + 5-Hydroxyindolepyruvate  (cytosol)
   Genes: NZ_CP028918_1_2445599_2446780 or NZ_CP028918_1_351560_352732

3. L-Tryptophan decarboxy-lyase (rxn00484_c0), EC 4.1.1.28, 4.1.1.26, 4.1.1.27
   H+ + L-Tryptophan => CO2 + Tryptamine  (cytosol)

4. L-phenylalanine carboxy-lyase (phenylethylamine-forming) (rxn00497_c0), EC 4.1.1.28, 4.1.1.26, 4.1.1.27
   H+ + L-Phenylalanine => CO2 + Phenethylamine  (cytosol)

5. L-tyrosine carboxy-lyase (tyramine-forming) (rxn00529_c0), EC 4.1.1.28, 4.1.1.26, 4.1.1.27
   H+ + L-Tyrosine => CO2 + Tyramine  (cytosol)

6. 3,4-Dihydroxy-L-phenylalanine carboxy-lyase (rxn01499_c0), EC 4.1.1.28, 4.1.1.26, 4.1.1.27
   H+ + L-Dopa => CO2 + Dopamine  (cytosol)

7. 5-Hydroxy-L-tryptophan decarboxy-lyase (rxn01948_c0), EC 4.1.1.28, 4.1.1.26, 4.1.1.27
   H+ + 5-Hydroxy-L-tryptophan => CO2 + Serotonin  (cytosol)

8. 5-Hydroxykynurenamine decarboxy-lyase (rxn03360_c0), EC 4.1.1.28, 4.1.1.26, 4.1.1.27
   H+ + 5-Hydroxykynurenine => CO2 + 5-Hydroxykynurenamine  (cytosol)